One subsystem of EMBL GEMs Algoriphagus marincola DSM 16067, a genome-scale metabolic model of Algoriphagus marincola DSM 16067: 5 reactions and 6 genes.
The model file names no subsystems; reactions are grouped by the subsystem or pathway that their identifiers have in BiGG, VMH, KEGG or MetaCyc, so a group may be only a fragment of its pathway.

1. Malic enzyme (NADP), EC 1.1.1.40
   L-Malate + NADP+ → CO2 + NADPH + Pyruvate  (cytosol)
   Genes: WP_026945385.1

2. Inorganic diphosphatase, EC 3.6.1.1
   H2O + Diphosphate → H+ + 2 Phosphate  (cytosol)
   Genes: WP_026945029.1 or WP_026946366.1 or WP_026946965.1

3. Inorganic triphosphatase, EC 3.6.1.25
   H2O + Inorganic triphosphate → H+ + Phosphate + Diphosphate  (cytosol)
   Genes: WP_026945029.1 or WP_026946965.1

4. Phosphoenolpyruvate carboxylase, EC 4.1.1.31
   CO2 + H2O + Phosphoenolpyruvate → H+ + Oxaloacetate + Phosphate  (cytosol)
   Genes: WP_026946673.1

5. Phosphoenolpyruvate carboxykinase, EC 4.1.1.49
   ATP + Oxaloacetate → ADP + CO2 + Phosphoenolpyruvate  (cytosol)
   Genes: WP_026945742.1

Subsystem: Anaplerotic Reactions